EMBL GEMs Cellulomonas bogoriensis 69B4 DSM 16987, a genome-scale metabolic model of Cellulomonas bogoriensis 69B4 DSM 16987: subsystems with one or two reactions
The model file names no subsystems; reactions are grouped by the subsystem or pathway that their identifiers have in BiGG, VMH, KEGG or MetaCyc, so a group may be only a fragment of its pathway.

1. HPA permease
   H+ [periplasm] + 3 Hydroxyphenylacetic acid [periplasm] => H+ [cytosol] + 3 Hydroxyphenylacetic acid [cytosol]
   Genes: WP_052104970.1
2. HPA monooxygenase, EC 1.14.14.9
   H+ + NADH + O2 + 3 Hydroxyphenylacetic acid => H2O + NAD+ + 3-4-Dihydroxyphenylacetate  (cytosol)
Subsystem: Aromatic Acid Breakdown

1. 4 carboxy 2 hydroxymuconate 6 semialdehyde dehydrogenase, EC 1.2.1.60
   H2O + NAD+ + 2-Hydroxy-5-carboxymethylmuconate-Semialdehyde => 2 H+ + NADH + 5-Carboxymethyl-2-hydroxymuconate  (cytosol)
2. 2-hydroxyhepta-2,4-diene-1,7-dioate isomerase
   2-Hydroxyhepta-2-4-dienedioate <=> 2-Oxohept-3-ene-1,7-dioate  (cytosol)
   Genes: WP_035056578.1
Subsystem: Tyrosine metabolism

1. Phosphoacetylglucosamine mutase, EC 5.4.2.3
   N-Acetyl-D-glucosamine 6-phosphate <=> N-Acetyl-D-glucosamine 1-phosphate  (cytosol)
   Genes: WP_035056082.1
Subsystem: Aminosugars metabolism

1. Acetyl-CoA synthase (propionate), EC 6.2.1.17
   ATP + CoA + Propionate (n-C3:0) => AMP + Propanoyl-CoA + Diphosphate  (cytosol)
   Genes: WP_084136926.1
Subsystem: Propanoate metabolism

1. Adenylate kinase (d form)
   DAMP + DATP <=> 2 DADP  (cytosol)
   Genes: WP_084136289.1
2. Sulfate adenylyltransferase, EC 2.7.7.4
   ATP + H+ + Sulfate => Adenosine 5'-phosphosulfate + Diphosphate  (cytosol)
   Genes: WP_035060579.1 and WP_084136799.1
Subsystem: Nucleotides

1. 4 amino 5 hydroxymethyl 2 methylpyrimidine synthetase
   5-amino-1-(5-phospho-D-ribosyl)imidazole + 2 H+ => 4-Amino-5-hydroxymethyl-2-methylpyrimidine + Glycolaldehyde + Phosphate  (cytosol)
   Genes: WP_035058156.1
Subsystem: Thiamine metabolism

1. Phosphoribosylaminoimidazole carboxylase, EC 4.1.1.21
   5-amino-1-(5-phospho-D-ribosyl)imidazole + CO2 <=> 5-amino-1-(5-phospho-D-ribosyl)imidazole-4-carboxylate + H+  (cytosol)
   Genes: (WP_035059630.1 and WP_035059632.1) or (WP_035059630.1 and WP_035060013.1)
Subsystem: IMP Biosynthesis

1. Alcohol dehydrogenase  glycerol  NADP, EC 1.1.1.72
   D-Glyceraldehyde + H+ + NADPH => Glycerol + NADP+  (cytosol)
   Genes: WP_035062173.1
Subsystem: Glycerolipid metabolism

1. S-adenosylmethione:2-demthylmenaquinone methyltransferase (menaquinone 8)
   2-Demethylmenaquinone 8 + S-Adenosyl-L-methionine + H+ => S-Adenosyl-L-homocysteine + Menaquinol 8  (cytosol)
   Genes: WP_035060835.1
Subsystem: Ubiquinone Biosynthesis

1. Arginine/ornithine antiporter
   Ornithine [cytosol] + L-Arginine [extracellular space] <=> L-Arginine [cytosol] + Ornithine [extracellular space]
Subsystem: ARG transport

1. Fatty acid biosynthesis (n-C10:0)
   Acetoacetyl-ACP + 11 H+ + 3 Malonyl-[acyl-carrier protein] + 8 NADPH => 3 Acyl carrier protein + 3 CO2 + Decanoyl-ACP (n-C10:0ACP) + 4 H2O + 8 NADP+  (cytosol)
Subsystem: Fatty acid synthesis

1. Cellobiose phosphorylase, EC 2.4.1.20
   Phosphate + Cellobiose <=> D-Glucose 1-phosphate + D-Glucose  (cytosol)
   Genes: WP_035058907.1
2. Endoglucanase (beta-1,4 glc) (extracellular)
   124 H2O + Celluose (n=500 repeating units, beta-1,4 glc) => 125 Cellulose (n=4 repeating units)  (extracellular space)
   Genes: WP_084136932.1
Subsystem: Cellulose Metabolism

1. Menauinol oxidase  72 protons
   4 H+ [cytosol] + 0.5 O2 [cytosol] + Menaquinol 7 [cytosol] => H2O [cytosol] + 4 H+ [extracellular space] + Menaquinone 7 [cytosol]
2. NADH dehydrogenase  Menaquinone 7  no proton
   H+ + NADH + Menaquinone 7 => NAD+ + Menaquinol 7  (cytosol)
   Genes: WP_084137096.1
Subsystem: Membrane bioenergetics

1. Dihydroneopterin aldolase
   Dihydroneopterin => Glycolaldehyde + 2 Amino 4 hydroxy 6 hydroxymethyl 7 8 dihydropteridine  (cytosol)
Subsystem: Folate biosynthesis

1. DHORD3, EC 1.3.3.1
   (S)-Dihydroorotate + Menaquinone 6 <=> Orotate + Menaquinol 6  (cytosol)
   Genes: WP_035061514.1
Subsystem: UTP/CTP de novo Synthesis

1. GTP cyclohydrolase II
   GTP + 3 H2O => Formate + 2 H+ + Diphosphate + 2 5 Diamino 6 hydroxy 4 5 phosphoribosylamino pyrimidine  (cytosol)
   Genes: WP_035062702.1
2. Diaminohydroxyphosphoribosylaminopyrimidine deaminase
   H+ + H2O + 2 5 Diamino 6 hydroxy 4 5 phosphoribosylamino pyrimidine => 5-Amino-6-(5'-phosphoribosylamino)uracil + Ammonium  (cytosol)
   Genes: WP_084137195.1
Subsystem: Riboflavin metabolism

1. Menaquinone:FAD oxidoreductase
   FADH2 + Menaquinone 8 => FAD + Menaquinol 8  (cytosol)
   Genes: WP_035058815.1 and WP_035058818.1 and WP_084137011.1
2. NAD:FAD oxidoreductase
   FADH2 + 2 NAD+ + Ferredoxin (reduced form 4:2) <=> FAD + 2 NADH + Ferredoxin (oxidized form 4:2)  (cytosol)
   Genes: WP_035058815.1 and WP_035058818.1
Subsystem: Energy Metabolism

1. Fatty acid synthase  n C140, EC 2.3.1.85
   Dodecanoate (n-C12:0) + 3 H+ + Malonyl-CoA + 2 NADPH => CO2 + CoA + H2O + 2 NADP+ + Tetradecanoate (n-C14:0)  (cytosol)
   Genes: WP_035056827.1
Subsystem: Fatty Acid Metabolism

1. Glycine-cleavage complex, EC 1.4.4.2
   Glycine + H+ + Lipoylprotein => CO2 + S Aminomethyldihydrolipoylprotein  (cytosol)
   Genes: WP_084137091.1
Subsystem: Glycine, serine and threonine metabolism

1. Glycine cleavage complex, EC 2.1.2.10
   5,6,7,8-Tetrahydrofolate + S Aminomethyldihydrolipoylprotein => 5,10-Methylenetetrahydrofolate + Ammonium + Dihydrolipolprotein  (cytosol)
   Genes: WP_084137192.1
Subsystem: One carbon pool by folate

1. Gamma glutamyltransferase, EC 3.4.19, 3.4.19.13
   Reduced glutathione + H2O <=> Cys-Gly + L-Glutamate  (extracellular space)
   Genes: WP_035058014.1
2. O succinylhomoserine lyase  methanethiol, EC 4.2.99.9
   O-Succinyl-L-homoserine + Methanethiol => H+ + L-Methionine + Succinate  (cytosol)
Subsystem: Amino acids and related molecules

1. Glyoxalate carboligase, EC 4.1.1.47
   2 Glyoxylate + H+ => 2-Hydroxy-3-oxopropanoate + CO2  (cytosol)
Subsystem: Glyoxylate Metabolism

1. Glycolate oxidase, EC 1.1.3.15
   Glycolate + O2 => Glyoxylate + Hydrogen peroxide  (cytosol)
   Genes: WP_052105270.1
Subsystem: Glyoxylate and dicarboxylate metabolism

1. HCO3 equilibration reaction, EC 4.2.1.1
   CO2 + H2O <=> H+ + Bicarbonate  (cytosol)
   Genes: WP_035058062.1 (can also be spontaneous)
Subsystem: Butanoate metabolism

1. Isocitrate dehydrogenase (NAD), EC 1.1.1.41
   Isocitrate + NAD+ <=> 2-Oxoglutarate + CO2 + NADH  (cytosol)
Subsystem: Citrate cycle (TCA cycle)

1. Inositol 2-dehydrogenase, EC 1.1.1.18
   Myo-Inositol + NAD+ => H+ + NADH + 2-Inosose  (cytosol)
   Genes: WP_035062480.1
2. Pyruvate,phosphate dikinase., EC 2.7.9.1
   ATP + Phosphate + Pyruvate => AMP + H+ + Phosphoenolpyruvate + Diphosphate  (cytosol)
   Genes: WP_035060257.1
Subsystem: Central Metabolism

1. Potassium transport out via proton antiport
   Potassium [cytosol] + H+ [extracellular space] => H+ [cytosol] + Potassium [extracellular space]
   Genes: WP_035058094.1 or WP_035061752.1 or WP_035061754.1 or WP_035062914.1
2. Nitrite transport, extracellular
   Nitrite [cytosol] => Nitrite [extracellular space]
   Genes: WP_035057522.1
Subsystem: Channel-type facilitator

1. Alpha N arabinofuranosidase
   3 H2O + Alpha L Arabinan => 3 L-Arabinose  (extracellular space)
   Genes: WP_035061796.1
2. B phosphoglucomutase, EC 5.4.2.6
   Beta D glucose 6 phosphate <=> Beta D Glucose 1 phosphate  (cytosol)
Subsystem: Carbohydrates and related molecules

1. LDH D1
   D-Lactate + Menaquinone 6 => Pyruvate + Menaquinol 6  (cytosol)
Subsystem: Respiratory chain

1. Laminaribiase
   H2O + Laminaribiose => 2 D-Glucose  (cytosol)
   Genes: WP_035057785.1 or WP_084136312.1
2. Laminarinase (extracellular)
   14 H2O + Laminarin (n=30 repeat units, beta -1,3 glc) => 15 Laminaribiose  (extracellular space)
   Genes: WP_035058586.1
Subsystem: Laminarine Metabolism

1. Myo Inositol 1 phosphate synthase, EC 5.5.1.4
   D-Glucose 6-phosphate => 1D-myo-Inositol 1-phosphate  (cytosol)
   Genes: WP_035060056.1
Subsystem: Inositol phosphate metabolism

1. MOTS
   Maltoheptaose => Maltooligosyltrehalose  (cytosol)
   Genes: WP_035059703.1
2. MOTH
   H2O + Maltooligosyltrehalose => Maltopentaose + Trehalose  (cytosol)
   Genes: WP_035059704.1
Subsystem: Sugar Metabolism

1. Nicotinate-mononucleotide adenylyltransferase, EC 6.3.5.1
   ATP + Deamino-NAD+ + L-Glutamine + H2O => AMP + L-Glutamate + H+ + NAD+ + Diphosphate  (cytosol)
   Genes: WP_035057614.1
2. Purine nucleoside phosphorylase, EC 2.4.2.1
   Phosphate + N Ribosylnicotinamide C11H15N2O5 <=> H+ + Nicotinamide + Alpha-D-Ribose 1-phosphate  (cytosol)
   Genes: WP_035062185.1
Subsystem: NAD Metabolism

1. NAPRTase, EC 2.4.2.11
   H+ + Nicotinate + 5-Phospho-alpha-D-ribose 1-diphosphate => Nicotinate D-ribonucleotide + Diphosphate  (cytosol)
   Genes: WP_035057960.1
Subsystem: Nicotinate and nicotinamide metabolism

1. Nucleoside diphosphate kinase  ATPIDP, EC 2.7.4.6
   ATP + IDP => ADP + ITP  (cytosol)
   Genes: WP_035060604.1
Subsystem: Purine metabolism

1. Nucleoside-triphosphatase (ATP), EC 3.6.4.9
   ATP + H2O => ADP + H+ + Phosphate  (cytosol)
   Genes: WP_035056755.1 or WP_035059014.1 or WP_035059781.1
2. ATP maintenance requirement, EC 3.6.1.15, 3.6.1.3, 3.6.1.5
   ATP + H2O => ADP + H+ + Phosphate  (cytosol)
   Genes: none (spontaneous)
Subsystem: Biomass and maintenance functions

1. Pyruvate carboxylase, EC 6.4.1.1
   ATP + Bicarbonate + Pyruvate => ADP + H+ + Oxaloacetate + Phosphate  (cytosol)
   Genes: WP_084136331.1
2. Pyruvate dehydrogenase (dihydrolipoamide dehydrogenase) reversible, EC 1.8.1.4
   NAD+ + Dihydrolipoamide => H+ + NADH + Lipoamide  (cytosol)
   Genes: WP_035057062.1 or WP_035062768.1
Subsystem: TCA cycle

1. Pyruvate dehydrogenase (lipoamide), EC 1.2.4.1
   H+ + Pyruvate + Lipoamide => CO2 + S-Acetyldihydrolipoamide  (cytosol)
   Genes: WP_035057062.1 or (WP_035061092.1 and WP_052105373.1)
2. Pyruvate dehydrogenase (dihydrolipoamide) reversible, EC 2.3.1.12
   CoA + S-Acetyldihydrolipoamide <=> Acetyl-CoA + Dihydrolipoamide  (cytosol)
Subsystem: Gluconeogenesis

1. Polyphosphate kinase
   ATP + Diphosphate => ADP + Inorganic triphosphate  (cytosol)
   Genes: WP_035059705.1 or WP_035061039.1
2. Polyphosphate kinase
   ATP + Phosphate => ADP + Diphosphate  (cytosol)
   Genes: WP_035059705.1
Subsystem: Respiration

1. 4'-Phosphopantothenate:L-cysteine ligase, EC 6.3.2.5
   D-4'-Phosphopantothenate + ATP + L-Cysteine => N-((R)-4-Phosphopantothenoyl)-L-cysteine + AMP + H+ + Diphosphate  (cytosol)
   Genes: WP_035056963.1
Subsystem: CoA Biosynthesis

1. Raffinose hydrolase, EC 3.2.1.26
   H2O + Raffinose => D-Fructose + Melibiose  (periplasm)
Subsystem: Alternate Carbon source

1. SHCHF2
   Fe2+ + Sirohydrochlorin 2 => 2 H+ + Siroheme  (cytosol)
   Genes: WP_052105447.1
Subsystem: Cofactor Metabolism

1. Serine-pyruvate aminotransferase, EC 2.6.1.51
   Pyruvate + L-Serine <=> L-Alanine + Hydroxypyruvate  (cytosol)
Subsystem: Alanine, aspartate and glutamate metabolism

1. DTDP-4-dehydrorhamnose reductase, EC 1.1.1.133
   DTDP-L-rhamnose + NADP+ <=> DTDP-4-dehydro-6-deoxy-L-mannose + H+ + NADPH  (cytosol)
   Genes: WP_052105584.1
Subsystem: Lipopolysaccharide biosynthesis

1. Hydrogen peroxide reductase (thioredoxin), EC 1.11.1.16
   Hydrogen peroxide + Reduced thioredoxin => 2 H2O + Oxidized thioredoxin  (cytosol)
   Genes: WP_035057122.1 and WP_035057922.1
Subsystem: Cofactor and Prosthetic Group Metabolism

1. Tryptophan transaminase, EC 2.6.1.27
   2-Oxoglutarate + L-Tryptophan <=> L-Glutamate + Indolepyruvate  (cytosol)
   Genes: WP_035057218.1 or WP_052105181.1 or WP_084136835.1
Subsystem: Tryptophan metabolism

1. Urea transport via ABC system (periplasm)
   ATP [cytosol] + H2O [cytosol] + Urea [periplasm] => ADP [cytosol] + H+ [cytosol] + Phosphate [cytosol] + Urea [cytosol]
   Genes: WP_035056392.1 and WP_035057468.1 and WP_035057471.1 and WP_084136354.1 and WP_084136355.1
Subsystem: Transport, ABC system